MapMan bin: Lipid metabolism > fatty acid biosynthesis > mitochondrial fatty acid synthase (mtFAS) system > malonyl-CoA:ACP transacylase (MCAT)
Species: Coffea canephora
Database: MapMan bin assignment (PLAZA 5.0)
Identifier: 5.1.5.4
Parent bin: Lipid metabolism > fatty acid biosynthesis > mitochondrial fatty acid synthase (mtFAS) system

Genes assigned to this bin (1):
- Cc01_g14810
